Organism: Fragaria vesca
Source: PlantRegMap
Method: promoter scan with the factor's binding motif, no further support

Genes with the motif in their promoter (246):
gene25802-v1.0-hybrid, gene10161-v1.0-hybrid, gene08192-v1.0-hybrid, gene30968-v1.0-hybrid, gene25629-v1.0-hybrid, gene25320-v1.0-hybrid, gene05508-v1.0-hybrid, gene12119-v1.0-hybrid, gene18398-v1.0-hybrid, gene27313-v1.0-hybrid, gene07879-v1.0-hybrid, gene11895-v1.0-hybrid, gene03642-v1.0-hybrid, gene22367-v1.0-hybrid, gene20003-v1.0-hybrid, gene05760-v1.0-hybrid, gene33889-v1.0-hybrid, gene11724-v1.0-hybrid, gene27780-v1.0-hybrid, gene30187-v1.0-hybrid, gene27177-v1.0-hybrid, gene11745-v1.0-hybrid, gene13393-v1.0-hybrid, gene01102-v1.0-hybrid, gene30760-v1.0-hybrid,
gene11960-v1.0-hybrid, gene34618-v1.0-hybrid, gene03053-v1.0-hybrid, gene22797-v1.0-hybrid, gene32407-v1.0-hybrid, gene25866-v1.0-hybrid, gene29740-v1.0-hybrid, gene19866-v1.0-hybrid, gene32545-v1.0-hybrid, gene03234-v1.0-hybrid, gene20233-v1.0-hybrid, gene34017-v1.0-hybrid, gene01640-v1.0-hybrid, gene17823-v1.0-hybrid, gene21034-v1.0-hybrid, gene32059-v1.0-hybrid, gene05520-v1.0-hybrid, gene04191-v1.0-hybrid, gene34805-v1.0-hybrid, gene16180-v1.0-hybrid, gene01734-v1.0-hybrid, gene11302-v1.0-hybrid, gene20061-v1.0-hybrid, gene14106-v1.0-hybrid, gene13233-v1.0-hybrid,
gene11188-v1.0-hybrid, gene35187-v1.0-hybrid, gene18535-v1.0-hybrid, gene01345-v1.0-hybrid, gene11567-v1.0-hybrid, gene18511-v1.0-hybrid, gene28048-v1.0-hybrid, gene00577-v1.0-hybrid, gene08025-v1.0-hybrid, gene20658-v1.0-hybrid, gene17960-v1.0-hybrid, gene17829-v1.0-hybrid, gene12598-v1.0-hybrid, gene18364-v1.0-hybrid, gene00440-v1.0-hybrid, gene09202-v1.0-hybrid, gene35000-v1.0-hybrid, gene22366-v1.0-hybrid, gene26963-v1.0-hybrid, gene14211-v1.0-hybrid, gene05391-v1.0-hybrid, gene25931-v1.0-hybrid, gene29363-v1.0-hybrid, gene20869-v1.0-hybrid, gene32220-v1.0-hybrid,
gene29828-v1.0-hybrid, gene24983-v1.0-hybrid, gene25214-v1.0-hybrid, gene10227-v1.0-hybrid, gene19305-v1.0-hybrid, gene20352-v1.0-hybrid, gene19654-v1.0-hybrid, gene34040-v1.0-hybrid, gene00320-v1.0-hybrid, gene14180-v1.0-hybrid, gene22513-v1.0-hybrid, gene27329-v1.0-hybrid, gene03563-v1.0-hybrid, gene27763-v1.0-hybrid, gene25072-v1.0-hybrid, gene17348-v1.0-hybrid, gene20007-v1.0-hybrid, gene17714-v1.0-hybrid, gene24278-v1.0-hybrid, gene31675-v1.0-hybrid, gene34989-v1.0-hybrid, gene25601-v1.0-hybrid, gene24304-v1.0-hybrid, gene29827-v1.0-hybrid, gene06606-v1.0-hybrid,
gene06568-v1.0-hybrid, gene34982-v1.0-hybrid, gene27876-v1.0-hybrid, gene22020-v1.0-hybrid, gene18759-v1.0-hybrid, gene03532-v1.0-hybrid, gene17222-v1.0-hybrid, gene25372-v1.0-hybrid, gene00275-v1.0-hybrid, gene21389-v1.0-hybrid, gene22731-v1.0-hybrid, gene30231-v1.0-hybrid, gene09064-v1.0-hybrid, gene23313-v1.0-hybrid, gene27298-v1.0-hybrid, gene28199-v1.0-hybrid, gene04375-v1.0-hybrid, gene27297-v1.0-hybrid, gene04976-v1.0-hybrid, gene18862-v1.0-hybrid, gene04189-v1.0-hybrid, gene29738-v1.0-hybrid, gene17854-v1.0-hybrid, gene34295-v1.0-hybrid, gene17391-v1.0-hybrid,
gene29672-v1.0-hybrid, gene24782-v1.0-hybrid, gene24360-v1.0-hybrid, gene26678-v1.0-hybrid, gene11655-v1.0-hybrid, gene12797-v1.0-hybrid, gene28797-v1.0-hybrid, gene31193-v1.0-hybrid, gene27108-v1.0-hybrid, gene16543-v1.0-hybrid, gene22896-v1.0-hybrid, gene16864-v1.0-hybrid, gene33865-v1.0-hybrid, gene12848-v1.0-hybrid, gene12543-v1.0-hybrid, gene09747-v1.0-hybrid, gene12035-v1.0-hybrid, gene05148-v1.0-hybrid, gene14916-v1.0-hybrid, gene12032-v1.0-hybrid, gene34533-v1.0-hybrid, gene31512-v1.0-hybrid, gene10202-v1.0-hybrid, gene11801-v1.0-hybrid, gene18783-v1.0-hybrid,
gene04478-v1.0-hybrid, gene23353-v1.0-hybrid, gene34319-v1.0-hybrid, gene23070-v1.0-hybrid, gene05396-v1.0-hybrid, gene15863-v1.0-hybrid, gene04190-v1.0-hybrid, gene13872-v1.0-hybrid, gene12211-v1.0-hybrid, gene27756-v1.0-hybrid, gene12847-v1.0-hybrid, gene10577-v1.0-hybrid, gene05395-v1.0-hybrid, gene06026-v1.0-hybrid, gene09454-v1.0-hybrid, gene14393-v1.0-hybrid, gene18356-v1.0-hybrid, gene29632-v1.0-hybrid, gene09746-v1.0-hybrid, gene34315-v1.0-hybrid, gene18321-v1.0-hybrid, gene04942-v1.0-hybrid, gene22571-v1.0-hybrid, gene05641-v1.0-hybrid, gene32080-v1.0-hybrid,
gene34110-v1.0-hybrid, gene03264-v1.0-hybrid, gene27640-v1.0-hybrid, gene16531-v1.0-hybrid, gene35163-v1.0-hybrid, gene11002-v1.0-hybrid, gene00549-v1.0-hybrid, gene06638-v1.0-hybrid, gene07906-v1.0-hybrid, gene34686-v1.0-hybrid, gene21324-v1.0-hybrid, gene10817-v1.0-hybrid, gene02449-v1.0-hybrid, gene25199-v1.0-hybrid, gene26891-v1.0-hybrid, gene03410-v1.0-hybrid, gene08130-v1.0-hybrid, gene13879-v1.0-hybrid, gene02633-v1.0-hybrid, gene07038-v1.0-hybrid, gene15447-v1.0-hybrid, gene24769-v1.0-hybrid, gene30710-v1.0-hybrid, gene10173-v1.0-hybrid, gene14300-v1.0-hybrid,
gene17113-v1.0-hybrid, gene31938-v1.0-hybrid, gene01469-v1.0-hybrid, gene11523-v1.0-hybrid, gene33862-v1.0-hybrid, gene22143-v1.0-hybrid, gene10617-v1.0-hybrid, gene29557-v1.0-hybrid, gene12685-v1.0-hybrid, gene15914-v1.0-hybrid, gene03682-v1.0-hybrid, gene26374-v1.0-hybrid, gene17977-v1.0-hybrid, gene17637-v1.0-hybrid, gene29063-v1.0-hybrid, gene25376-v1.0-hybrid, gene17673-v1.0-hybrid, gene10951-v1.0-hybrid, gene10182-v1.0-hybrid, gene16179-v1.0-hybrid, gene31028-v1.0-hybrid, gene04369-v1.0-hybrid, gene05227-v1.0-hybrid, gene24397-v1.0-hybrid, gene10576-v1.0-hybrid,
gene18975-v1.0-hybrid, gene15384-v1.0-hybrid, gene22685-v1.0-hybrid, gene30591-v1.0-hybrid, gene23877-v1.0-hybrid, gene03428-v1.0-hybrid, gene10737-v1.0-hybrid, gene30452-v1.0-hybrid, gene21418-v1.0-hybrid, gene06871-v1.0-hybrid, gene12204-v1.0-hybrid, gene14132-v1.0-hybrid, gene00814-v1.0-hybrid, gene01586-v1.0-hybrid, gene00340-v1.0-hybrid, gene25934-v1.0-hybrid, gene17347-v1.0-hybrid, gene05214-v1.0-hybrid, gene30852-v1.0-hybrid, gene35111-v1.0-hybrid, gene09867-v1.0-hybrid

Regulon: gene23963-v1.0-hybrid targets
